Organism: Halorientalis pallida. Proteins placed by automatic annotation (unreviewed entries).

Sub-pathway: UDP-alpha-D-glucuronate from UDP-alpha-D-glucose
Step 1 of 1: UDP-glucose 6-dehydrogenase (EC 1.1.1.22). Genes: EAF64_16940 (A0A498KVB2)
  UDP-alpha-D-glucose + 2 NAD(+) + H2O = UDP-alpha-D-glucuronate + 2 NADH + 3 H(+) [RHEA:23596]

Pathway: UDP-alpha-D-glucuronate biosynthesis (nucleotide-sugar biosynthesis) in Halorientalis pallida.
